Organism: Ananas comosus
Source: MapMan bin assignment (PLAZA 5.0)

Genes assigned to this bin (5):
- Aco007552
- Aco013981
- LOC109703470 (probable metal-nicotianamine transporter YSL14)
- LOC109712854 (probable metal-nicotianamine transporter YSL8)
- LOC109726448 (probable metal-nicotianamine transporter YSL6)

MapMan bin: Solute transport > carrier-mediated transport > OPT family > iron chelator transporter (YSL)
Identifier: 24.2.10.1
Parent bin: Solute transport > carrier-mediated transport > OPT family
